Selenocompound metabolism - Schlesneria sphaerica
KEGG pathway sspe00450
Organism: Schlesneria sphaerica (Prokaryotes > Bacteria > Planctomycetota > Schlesneria)
Derived from the reference map by orthology, which does not show that the pathway is active here.
Only part of this genome's gene assignments is listed here.
Class: Metabolism > Metabolism of other amino acids

## Reactions
L-Selenocysteine => L-Alanine + Hydrogen selenide. L-Selenocysteine + Reduced acceptor <=> Hydrogen selenide + L-Alanine + Acceptor (R03599, EC 4.4.1.16). Catalysed by cysteine desulfurase / selenocysteine lyase: ACGY09_23475.
Selenohomocysteine => L-Selenomethionine. Selenohomocysteine + 5-Methyltetrahydropteroyltri-L-glutamate <=> L-Selenomethionine + Tetrahydropteroyltri-L-glutamate (R09365, EC 2.1.1.13). Catalysed by 5-methyltetrahydrofolate--homocysteine methyltransferase: metH (ACGY09_01410).
